DNA replication in Eggerthia catenaformis OT 569 = DSM 20559

Class: Genetic information processing. Proteins placed by automatic annotation (unreviewed entries).

Member: ribonucleoside-diphosphate reductase (EC 1.17.4.1). Genes: HMPREF9943_01351 (M2Q0G8), HMPREF9943_01352 (M2Q2C6)
  a 2'-deoxyribonucleoside 5'-diphosphate + [thioredoxin]-disulfide + H2O = a ribonucleoside 5'-diphosphate + [thioredoxin]-dithiol [RHEA:23252]
